Organism: Donghicola eburneus. Proteins placed by automatic annotation (unreviewed entries).

Sub-pathway: GMP from guanine
Step 1 of 1: hypoxanthine phosphoribosyltransferase (EC 2.4.2.8); xanthine phosphoribosyltransferase (EC 2.4.2.22). Genes: gpt (KARMA_2634, A0A1M4N3A9)
  IMP + diphosphate = hypoxanthine + 5-phospho-alpha-D-ribose 1-diphosphate [RHEA:17973]
  GMP + diphosphate = guanine + 5-phospho-alpha-D-ribose 1-diphosphate [RHEA:25424]
  XMP + diphosphate = xanthine + 5-phospho-alpha-D-ribose 1-diphosphate [RHEA:10800]

Pathway: GMP biosynthesis via salvage pathway (purine metabolism) in Donghicola eburneus.
